Organism: Cenchrus purpureus
Source: MapMan bin assignment (PLAZA 5.0)

Large subunit delta (3):
GWHGAORA054822, GWHGAORA054794, GWHGAORA026487

Large subunit beta (3):
GWHGAORA030020, GWHGAORA036717, GWHGAORA046403

Medium subunit mu (3):
GWHGAORA002804, GWHGAORA037763, GWHGAORA002770

Small subunit sigma (2):
GWHGAORA055172, GWHGAORA012034

MapMan bin: Vesicle trafficking > post-Golgi trafficking > clathrin coated vesicle (CCV) machinery > AP-3 cargo adaptor complex
Identifier: 22.3.1.4
Parent bin: Vesicle trafficking > post-Golgi trafficking > clathrin coated vesicle (CCV) machinery
Child terms with annotated genes: Vesicle trafficking > post-Golgi trafficking > clathrin coated vesicle (CCV) machinery > AP-3 cargo adaptor complex > large subunit delta (AP3D) (3); Vesicle trafficking > post-Golgi trafficking > clathrin coated vesicle (CCV) machinery > AP-3 cargo adaptor complex > large subunit beta (AP3B) (3); Vesicle trafficking > post-Golgi trafficking > clathrin coated vesicle (CCV) machinery > AP-3 cargo adaptor complex > medium subunit mu (AP3M) (3); Vesicle trafficking > post-Golgi trafficking > clathrin coated vesicle (CCV) machinery > AP-3 cargo adaptor complex > small subunit sigma (AP3S) (2)
